Cutin, suberine and wax biosynthesis - Tessaracoccus sp. T2.5-30
KEGG pathway tez00073
Organism: Tessaracoccus sp. T2.5-30 (Prokaryotes > Bacteria > Actinomycetota > Tessaracoccus)
Projected from a reference pathway through KEGG orthologs, so not all of it need apply to this organism.
Class: Metabolism > Lipid metabolism

Reactions:
* Long-chain acyl-CoA + Primary alcohol => Wax ester. Long-chain acyl-CoA + Long-chain alcohol <=> CoA + Wax ester (R13459, EC 2.3.1.75). Catalysed by wax synthase / diacylglycerol O-acyltransferase: BKM78_09845.
* Long-chain acyl-CoA => Long-chain alcohol. Long-chain acyl-CoA + 2 NADPH + 2 H+ <=> Long-chain alcohol + 2 NADP+ + CoA (R10104, EC 1.2.1.84). Catalysed by alcohol-forming fatty acyl-CoA reductase: BKM78_01040.
